Organism: Magnolia biondii
Source: MapMan bin assignment (PLAZA 5.0)

Genes assigned to this bin (1):
- MBI17_g18114_MAGBIO

MapMan bin: Redox homeostasis > glutathione-based redox regulation > glutathione biosynthesis > glutathione synthetase (GS)
Identifier: 10.3.1.2
Parent bin: Redox homeostasis > glutathione-based redox regulation > glutathione biosynthesis
